MapMan bin: Photosynthesis > CAM/C4 photosynthesis > phosphoenolpyruvate (PEP) carboxylase activity > PEP carboxylase (PPC)
Species: Lotus japonicus
Database: MapMan bin assignment (MapMan store resource 543)
Identifier: 1.4.1.1
Parent bin: Photosynthesis > CAM/C4 photosynthesis > phosphoenolpyruvate (PEP) carboxylase activity

Genes assigned to this bin (5):
lotjagi2g1v0283600 lotjagi3g1v0042000 lotjagi3g1v0158100 lotjagi3g1v0241200 lotjagi5g1v0268900
